Protoheme biosynthesis in Pseudoxanthomonas composti

Class: Porphyrin-containing compound metabolism. Proteins placed by automatic annotation (unreviewed entries).

Sub-pathway: protoheme from protoporphyrin-IX
Step 1 of 1: protoporphyrin ferrochelatase (EC 4.98.1.1); coproporphyrin ferrochelatase (EC 4.99.1.9). Genes: hemH (EPA99_06980, A0A4Q1JWH9)
  heme b + 2 H(+) = protoporphyrin IX + Fe(2+) [RHEA:22584]
  Fe-coproporphyrin III + 2 H(+) = coproporphyrin III + Fe(2+) [RHEA:49572]

Not placed at a step:
Other members. Genes: EPA99_08475 (A0A4V1N135)
